Urea cycle in Jeotgalibacillus alimentarius

Class: Nitrogen metabolism. Proteins placed by automatic annotation (unreviewed entries).

Sub-pathway: L-ornithine and urea from L-arginine
Step 1 of 1: arginase (EC 3.5.3.1). Genes: KP77_01760 (A0A0C2WAI4)
  L-arginine + H2O = urea + L-ornithine [RHEA:20569]
